Organism: Coprinopsis cinerea okayama7#130. Proteins placed by automatic annotation (unreviewed entries).

Sub-pathway: AMP from adenine
Step 1 of 1: adenine phosphoribosyltransferase (EC 2.4.2.7). Genes: CC1G_00237 (A8NX91)
  AMP + diphosphate = 5-phospho-alpha-D-ribose 1-diphosphate + adenine [RHEA:16609]

Sub-pathway: AMP from adenosine
Step 1 of 1: adenosine kinase (EC 2.7.1.20). Genes: CC1G_00634 (A8N3L5)
  adenosine + ATP = AMP + ADP + H(+) [RHEA:20824]

Pathway: AMP biosynthesis via salvage pathway (purine metabolism) in Coprinopsis cinerea okayama7#130.
